A KEGG organism pathway
Organism: Kyrpidia tusciae (Prokaryotes > Bacteria > Bacilli > Kyrpidia)
Derived from the reference map by orthology, which does not show that the pathway is active here.

[Reaction sequence 1]
Step 1: D-Fructose 6-phosphate => D-Glucosamine 6-phosphate. L-Glutamine + D-Fructose 6-phosphate <=> L-Glutamate + D-Glucosamine 6-phosphate (R00768, EC 2.6.1.16). Catalysed by glutamine---fructose-6-phosphate transaminase (isomerizing): Btus_0199.
Step 2: D-Glucosamine 6-phosphate <=> alpha-D-Glucosamine 1-phosphate. alpha-D-Glucosamine 1-phosphate <=> D-Glucosamine 6-phosphate (R02060, EC 5.4.2.10). Catalysed by phosphoglucosamine mutase: Btus_0198.
Step 3: alpha-D-Glucosamine 1-phosphate => N-Acetyl-alpha-D-glucosamine 1-phosphate. Acetyl-CoA + alpha-D-Glucosamine 1-phosphate <=> CoA + N-Acetyl-alpha-D-glucosamine 1-phosphate (R05332, EC 2.3.1.157). Catalysed by bifunctional UDP-N-acetylglucosamine pyrophosphorylase / glucosamine-1-phosphate N-acetyltransferase: Btus_0069.
Step 4: N-Acetyl-alpha-D-glucosamine 1-phosphate => UDP-N-acetyl-alpha-D-glucosamine. UTP + N-Acetyl-alpha-D-glucosamine 1-phosphate <=> Diphosphate + UDP-N-acetyl-alpha-D-glucosamine (R00416, EC 2.7.7.23). Catalysed by bifunctional UDP-N-acetylglucosamine pyrophosphorylase / glucosamine-1-phosphate N-acetyltransferase: Btus_0069.
Step 5: UDP-N-acetyl-alpha-D-glucosamine => UDP-N-acetyl-3-(1-carboxyvinyl)-D-glucosamine. Phosphoenolpyruvate + UDP-N-acetyl-alpha-D-glucosamine <=> UDP-N-acetyl-3-(1-carboxyvinyl)-D-glucosamine + Orthophosphate (R00660, EC 2.5.1.7). Catalysed by UDP-N-acetylglucosamine 1-carboxyvinyltransferase: Btus_1855, Btus_3216.
Step 6: UDP-N-acetyl-3-(1-carboxyvinyl)-D-glucosamine => UDP-N-acetylmuramate. UDP-N-acetylmuramate + NAD+ <=> UDP-N-acetyl-3-(1-carboxyvinyl)-D-glucosamine + NADH + H+ (R03191, EC 1.3.1.98). Catalysed by UDP-N-acetylmuramate dehydrogenase: Btus_1856. Alternatively: UDP-N-acetylmuramate + NADP+ <=> UDP-N-acetyl-3-(1-carboxyvinyl)-D-glucosamine + NADPH + H+ (R03192, EC 1.3.1.98). Catalysed by UDP-N-acetylmuramate dehydrogenase: Btus_1856.

[Reaction sequence 2]
Step 1: alpha-D-Glucose => alpha-D-Glucose 6-phosphate. ATP + alpha-D-Glucose <=> ADP + alpha-D-Glucose 6-phosphate (R01786, EC 2.7.1.2). Catalysed by glucokinase: Btus_2420.
Step 2: alpha-D-Glucose 6-phosphate <=> D-Glucose 1-phosphate. D-Glucose 1-phosphate <=> alpha-D-Glucose 6-phosphate (R00959, EC 5.4.2.2). Catalysed by phosphoglucomutase: Btus_1356.
Step 3: D-Glucose 1-phosphate <=> UDP-glucose. UTP + D-Glucose 1-phosphate <=> Diphosphate + UDP-glucose (R00289, EC 2.7.7.9). Catalysed by UTP--glucose-1-phosphate uridylyltransferase: Btus_0827.

[Reaction sequence 3 (genes listed for only part of it)]
Step 1: D-Fructose 6-phosphate <=> D-Mannose 6-phosphate. D-Mannose 6-phosphate <=> D-Fructose 6-phosphate (R00772, EC 5.3.1.8). Catalysed by mannose-6-phosphate isomerase: Btus_0688.
Step 2: D-Mannose 6-phosphate <=> D-Mannose 1-phosphate. Reaction R01818. No gene is listed for this step.
Step 3: D-Mannose 1-phosphate <=> GDP-mannose. GTP + D-Mannose 1-phosphate <=> Diphosphate + GDP-mannose (R00885, EC 2.7.7.13). Catalysed by mannose-1-phosphate guanylyltransferase: Btus_0689.

[Further reactions]
alpha-D-Galactose 1-phosphate <=> UDP-alpha-D-galactose. UDP-glucose + alpha-D-Galactose 1-phosphate <=> D-Glucose 1-phosphate + UDP-alpha-D-galactose (R00955, EC 2.7.7.12). Catalysed by UDPglucose--hexose-1-phosphate uridylyltransferase: Btus_1972, Btus_1408.
UDP-glucose <=> UDP-alpha-D-galactose (R00291, EC 5.1.3.2). Catalysed by UDP-glucose 4-epimerase: Btus_0879, Btus_0860.
UDP-N-acetyl-alpha-D-glucosamine <=> UDP-N-acetyl-D-mannosamine (R00420, EC 5.1.3.14). Catalysed by UDP-N-acetylglucosamine 2-epimerase (non-hydrolysing): Btus_1085.
N-Acetyl-D-glucosamine 6-phosphate => D-Glucosamine 6-phosphate. N-Acetyl-D-glucosamine 6-phosphate + H2O <=> D-Glucosamine 6-phosphate + Acetate (R02059, EC 3.5.1.25). Catalysed by N-acetylglucosamine-6-phosphate deacetylase: Btus_0564.
Chitobiose => N-Acetyl-D-glucosamine. Chitobiose + H2O <=> 2 N-Acetyl-D-glucosamine (R00022, EC 3.2.1.52). Catalysed by beta-N-acetylhexosaminidase: Btus_2689.
alpha-D-Glucose 6-phosphate <=> beta-D-Fructose 6-phosphate (R02740, EC 5.3.1.9). Catalysed by glucose-6-phosphate isomerase: Btus_1909.
alpha-D-Glucose 6-phosphate <=> D-Fructose 6-phosphate (R13199, EC 5.3.1.9). Catalysed by glucose-6-phosphate isomerase: Btus_1909.
D-Fructose => D-Fructose 6-phosphate. ATP + D-Fructose <=> ADP + D-Fructose 6-phosphate (R00760, EC 2.7.1.4). Catalysed by fructokinase: Btus_1398.

[Other genes on the map]
Btus_0884: Glutamine--scyllo-inositol transaminase [K13010; EC 2.6.1.102]

This pathway is Amino sugar and nucleotide sugar metabolism - Kyrpidia tusciae.
KEGG pathway bts00520
Class: Metabolism > Glycan biosynthesis and metabolism

[Modules complete in this genome]
UDP-Glc biosynthesis, Glc => UDP-Glc (M00549)
UDP-GlcNAc biosynthesis, prokaryotes, Fru-6P => UDP-GlcNAc (M00909)
UDP-MurNAc biosynthesis, Fru-6P => UDP-MurNAc (M00995)
